Organism: Brassica napus
Source: MapMan bin assignment (PLAZA 5.0)

Genes assigned to this bin (20):
A05p12190, C05p62820, C04p44510, C02p60400, C05p02690, A05p43070, C02p60410, C08p35640, A10p02940, C04p31960, A02p40690, A06p44200, A09p52890, C02p60360, C02p60540, C02p60470, C07p32280, A04p01480, C04p15760, A04p10790

MapMan bin: External stimuli response > virus > virus movement > plasmodesmal protein (PDLP)
Identifier: 26.11.1.1
Parent bin: External stimuli response > virus > virus movement
